Clusters of the STRING functional association network
Organism: Felis catus

Regulation of antibacterial peptide production, and Positive regulation of G protein-coupled receptor signaling pathway: KLK5, SPINK5, SPINK9, KLK7, KLK6
Regulation of MECP2 expression and activity, and Sds3-like: SIN3A, SAP30, HDAC1, HDAC2, ARID4B, SUDS3
Mixed, incl. Regulation of serine-type peptidase activity, and Keratin type II head: KLK12, KRT77, SERPINB7, KLK13, SPINK6
Mixed, incl. Protein phosphatase 1 binding, and Renin-angiotensin system: M3W2K3_FELCA, LOC101098468, M3WRQ9_FELCA, PRSS51, CMA1, MKI67
Mixed, incl. Signaling by MST1, and BPTI/Kunitz family of serine protease inhibitors.: WFDC8, HGFAC, AEBP1, LOC101088151, SPINT2, TMPRSS11E, MST1, HPN, SPINT4, TP53TG5, LOC101100876
Mixed, incl. Fibronectin, type I, and BPTI/Kunitz family of serine protease inhibitors.: WFDC8, HGFAC, AEBP1, SPINT4, TP53TG5, LOC101100876
Peptidase S1A, HAT/DESC1, and Keratinocyte migration: KRT74, LOC101097497, LOC101088575, LOC101099294, LOC101099798
Complement activation, and Negative regulation of complement activation: C1R, C1RL, C8G, C1QB, C5, CFB, C9, C4BPB, C4BPA, C6, C1QA, C3AR1, ADAMTS13, C7, DGKE, CFHR5, CFI, C8B, COLEC10, MBL2, LOC101085428, LOC101088940, LOC101081475, ENSFCAP00000049005, C1QC, C5AR2, LOC102899713, LOC101094346, C1S, ENSFCAP00000055268, LOC101094152, C8A, COLEC11, LOC102899273, CD59, MASP1, C2, ENSFCAP00000058266, LOC101089505, SERPING1, ENSFCAP00000059591, ENSFCAP00000059730, MASP2, A2M, ENSFCAP00000060304
Mixed, incl. Membrane attack complex, and Negative regulation of complement activation: C8G, C5, CFB, C9, C4BPB, C4BPA, C6, ADAMTS13, C7, DGKE, CFHR5, CFI, C8B, LOC101085428, LOC101081475, LOC102899713, LOC101094152, C8A, LOC102899273, CD59, LOC101089505, ENSFCAP00000059591, A2M, ENSFCAP00000060304
Mixed, incl. Complement component C3b binding, and Membrane cofactor protein CD46: CFB, ADAMTS13, DGKE, CFHR5, CFI, LOC101085428, LOC101094152, LOC102899273, CD59, LOC101089505, ENSFCAP00000059591, ENSFCAP00000060304
Alternative complement activation, and Complement component C3b binding: CFB, CFI, LOC101089505, ENSFCAP00000059591, ENSFCAP00000060304
Membrane attack complex, and C4b-binding protein alpha, oligomerization domain: C8G, C5, C9, C4BPB, C4BPA, C6, C7, C8B, LOC101081475, LOC102899713, C8A, A2M
Membrane attack complex: C8G, C5, C9, C6, C7, C8B, C8A
Mixed, incl. Complement activation, lectin pathway, and Blood microparticle: C1R, C1RL, C1QB, C1QA, COLEC10, MBL2, LOC101088940, ENSFCAP00000049005, C1QC, LOC101094346, C1S, COLEC11, MASP1, C2, SERPING1, ENSFCAP00000059730, MASP2
Mixed, incl. Complement component C1q complex, and Peptidase S1A, complement C1r/C1S/mannan-binding: C1R, C1QB, C1QA, MBL2, C1QC, LOC101094346, C1S, MASP1, C2, SERPING1, MASP2
Complement component C1q complex, and Peptidase S1A, complement C1r/C1S/mannan-binding: C1R, C1QB, C1QA, C1QC, C1S, SERPING1
Complement activation, lectin pathway, and Complement B/C2: MBL2, LOC101094346, MASP1, C2, MASP2
Mixed, incl. BPTI/Kunitz family of serine protease inhibitors., and Four-disulfide core domains: PRSS42P, LOC101094382, ENSFCAP00000055955, ENSFCAP00000057049, LOC101095475
Mixed, incl. Alpha-lactalbumin / lysozyme C, and Beta-thymosin: LYZ, LOC101097936, SERPINA4, LOC102900869, TMSB10, LOC101090367, KLK1, LOC101083957
Mixed, incl. Lipoprotein particle, and Assembly of active LPL and LIPC lipase complexes: ORM2, CES2, APOC4, APOM, FCGR2B, HNF4A, ANGPTL2, APCS, ANGPTL3, LOC111559090, CES1, ANGPTL4, APOC2, APOA1, SCARF2, APOC3, AFP, APOD, APOB, BCHE, MPO, ANGPTL8, LOC101099075, APOC1, PON1, LOC101095575, LOC101095098, LOC101099498, LOC111558945, APOA5, ASGR1, PTX4, SAA1, GPIHBP1, LMF1, LPL, APOA4, SERPINA1, CRP, APOF, APOE, PON3, ITIH4
Lipoprotein particle, and Assembly of active LPL and LIPC lipase complexes: CES2, APOC4, APOM, ANGPTL2, ANGPTL3, LOC111559090, CES1, ANGPTL4, APOC2, APOA1, APOC3, APOD, APOB, BCHE, MPO, ANGPTL8, LOC101099075, APOC1, PON1, LOC101095575, LOC101099498, LOC111558945, APOA5, SAA1, GPIHBP1, LMF1, LPL, APOA4, APOF, APOE, PON3
Lipoprotein particle, and Assembly of active LPL and LIPC lipase complexes: APOC4, APOM, ANGPTL2, ANGPTL3, LOC111559090, ANGPTL4, APOC2, APOA1, APOC3, APOD, APOB, ANGPTL8, LOC101099075, APOC1, LOC101099498, LOC111558945, APOA5, SAA1, GPIHBP1, LMF1, LPL, APOA4, APOF, APOE
High-density lipoprotein particle, and VLDL assembly: APOC4, APOM, LOC111559090, APOC2, APOA1, APOC3, APOD, APOB, LOC101099075, APOC1, LOC101099498, LOC111558945, APOA5, SAA1, APOA4, APOF, APOE
Chylomicron remodeling, and VLDL assembly: APOC4, APOM, APOC2, APOA1, APOC3, APOB, APOC1, APOA5, APOA4, APOE
Chylomicron remodeling: APOC2, APOA1, APOC3, APOB, APOA5
Assembly of active LPL and LIPC lipase complexes: ANGPTL3, ANGPTL4, ANGPTL8, GPIHBP1, LPL
Carboxylesterase type B, active site, and Arylesterase: CES2, CES1, BCHE, MPO, PON1, LOC101095575, PON3
Mixed, incl. Pentraxin-related, and Serum albumin/Alpha-fetoprotein/Afamin: ORM2, FCGR2B, HNF4A, APCS, SCARF2, AFP, LOC101095098, ASGR1, PTX4, SERPINA1, CRP, ITIH4
Serum albumin/Alpha-fetoprotein/Afamin, and Ornithine metabolic process: ORM2, HNF4A, AFP, LOC101095098, SERPINA1
Pentaxin family, and Inter-alpha-trypsin inhibitor heavy chain C-terminus: FCGR2B, APCS, PTX4, CRP, ITIH4
NuRD complex, and Histone deacetylase domain: MBD3, CHD5, CHD4, MTA3, MTA2, WDR73, RBBP7, MBD2, HDAC8, HDAC9, CHD3, CDK2AP1, MTA1, GATAD2B, GATAD2A, ENSFCAP00000061684
Translocation of ZAP-70 to Immunological synapse, and Antigen activates B Cell Receptor (BCR) leading to generation of second messengers: M3WT55_FELCA, M3WTA8_FELCA, M3WZY2_FELCA, M3X050_FELCA, M3X8N2_FELCA, M3XCP9_FELCA, TRBV12-5, ENSFCAP00000030318, LOC101081297, ENSFCAP00000031876, ENSFCAP00000041306, ENSFCAP00000041968, ENSFCAP00000046217, ENSFCAP00000050176, ENSFCAP00000051865, ENSFCAP00000052607, M3XE23_FELCA, TRAV40, ENSFCAP00000054042, ENSFCAP00000054108, ENSFCAP00000054166, ENSFCAP00000054252, ENSFCAP00000055947, ENSFCAP00000056337, ENSFCAP00000056808, TRBV24-1, ENSFCAP00000057222, TRAV17, ENSFCAP00000058448, ENSFCAP00000058754, ENSFCAP00000058952, ENSFCAP00000059218, ENSFCAP00000059221, ENSFCAP00000059438, ENSFCAP00000059723, TRAV41, ENSFCAP00000060705, ENSFCAP00000061121, ENSFCAP00000061924, ENSFCAP00000061986
Translocation of ZAP-70 to Immunological synapse, and Antigen activates B Cell Receptor (BCR) leading to generation of second messengers: M3WT55_FELCA, M3WTA8_FELCA, M3WZY2_FELCA, M3X050_FELCA, M3X8N2_FELCA, M3XCP9_FELCA, TRBV12-5, ENSFCAP00000030318, LOC101081297, ENSFCAP00000031876, ENSFCAP00000041306, ENSFCAP00000046217, ENSFCAP00000050176, ENSFCAP00000051865, ENSFCAP00000052607, M3XE23_FELCA, ENSFCAP00000054042, ENSFCAP00000054108, ENSFCAP00000054252, ENSFCAP00000055947, ENSFCAP00000056337, ENSFCAP00000056808, TRBV24-1, ENSFCAP00000057222, TRAV17, ENSFCAP00000058448, ENSFCAP00000058754, ENSFCAP00000058952, ENSFCAP00000059218, ENSFCAP00000059438, ENSFCAP00000059723, TRAV41, ENSFCAP00000060705, ENSFCAP00000061121, ENSFCAP00000061986
Translocation of ZAP-70 to Immunological synapse, and Antigen activates B Cell Receptor (BCR) leading to generation of second messengers: M3WT55_FELCA, M3WZY2_FELCA, M3X050_FELCA, M3X8N2_FELCA, M3XCP9_FELCA, ENSFCAP00000030318, LOC101081297, ENSFCAP00000041306, ENSFCAP00000046217, ENSFCAP00000051865, ENSFCAP00000052607, M3XE23_FELCA, ENSFCAP00000054042, ENSFCAP00000054252, ENSFCAP00000055947, ENSFCAP00000056337, ENSFCAP00000056808, TRBV24-1, ENSFCAP00000057222, ENSFCAP00000058754, ENSFCAP00000059218, ENSFCAP00000059438, TRAV41, ENSFCAP00000060705, ENSFCAP00000061121
Antigen activates B Cell Receptor (BCR) leading to generation of second messengers, and Translocation of ZAP-70 to Immunological synapse: M3WT55_FELCA, M3X050_FELCA, ENSFCAP00000030318, ENSFCAP00000051865, M3XE23_FELCA, ENSFCAP00000054042, ENSFCAP00000054252, ENSFCAP00000055947, ENSFCAP00000056337, ENSFCAP00000056808, TRBV24-1, ENSFCAP00000057222, ENSFCAP00000058754, ENSFCAP00000059218, ENSFCAP00000059438, TRAV41, ENSFCAP00000060705, ENSFCAP00000061121
Antigen activates B Cell Receptor (BCR) leading to generation of second messengers: M3WT55_FELCA, M3X050_FELCA, ENSFCAP00000030318, ENSFCAP00000051865, M3XE23_FELCA, ENSFCAP00000054042, ENSFCAP00000054252, ENSFCAP00000058754, ENSFCAP00000059438, TRAV41, ENSFCAP00000060705, ENSFCAP00000061121
Antigen activates B Cell Receptor (BCR) leading to generation of second messengers: M3WT55_FELCA, ENSFCAP00000051865, M3XE23_FELCA, TRAV41, ENSFCAP00000060705, ENSFCAP00000061121
NuRD complex: MBD3, CHD5, CHD4, MTA3, MTA2, RBBP7, MBD2, CHD3, MTA1, GATAD2B, GATAD2A
Translocation of ZAP-70 to Immunological synapse, and Phagocytosis, recognition: ENSFCAP00000055947, ENSFCAP00000056337, ENSFCAP00000056808, TRBV24-1, ENSFCAP00000059218
Class I Histocompatibility antigen, domains alpha 1 and 2, and Translocation of ZAP-70 to Immunological synapse: M3WZY2_FELCA, M3X8N2_FELCA, M3XCP9_FELCA, LOC101081297, ENSFCAP00000041306
